Protein processing in endoplasmic reticulum - Clarias gariepinus (North African catfish)
KEGG pathway cgar04141
Organism: Clarias gariepinus (North African catfish) (Eukaryotes > Animals > Fishes > Siluriformes)
Projected from a reference pathway through KEGG orthologs, so not all of it need apply to this organism.
Class: Genetic Information Processing > Folding, sorting and degradation

Interactions and regulation (reference wiring, genes placed by orthology)
  sec13/sec31a binds sec23a group (sec23a, sec24d, sec24c, sec24b, si:dkey-13n15.2) and sar1b/sar1ab/sar1aa.
  preb activates sar1b/sar1ab/sar1aa.
  ero1a/ero1b activates p4hb group (p4hb, pdia4, pdia6, txndc5).
  bcap31 binds the complex of ssr1 group (ssr1, ssr4, 128511000 [SSR1], 128515790 [SSR2], 128510357 [SSR4]) + sec61a1a group (sec61a1a, sec61a1b, sec61b, sec61g, 128525976 [SEC61G]).
  svip inhibits ubxn4 group (ubxn4, ubxn1, ubxn2a, ubxn6, ubxn8, nsfl1c) and nploc4.
  svip binds vcp.
  ubxn4 group binds vcp.
  nploc4 binds vcp and ufd1l.
  eif2ak3 activates eif2s1b by phosphorylation.
  eif2ak3 activates nfe2l2a.
  eif2s1b activates atf4a.
  atf4a activates ddit3.
  ddit3 inhibits bcl2a/bcl2b.
  nfe2l2a activates ddit3.
  wfs1a/wfs1b inhibits atf6/atf6b.
  atf6/atf6b activates ddit3.
  ern2/128544528 [ERN1] activates traf2a/traf2b and xbp1.
  traf2a/traf2b activates map3k5/si:ch211-1i11.3.
  map3k5/si:ch211-1i11.3 activates map2k7.
  map2k7 activates mapk10 group (mapk10, mapk9, mapk8a, mapk8b).
  xbp1 activates ddit3.
  bcl2a/bcl2b inhibits baxa/zgc:153993.
  baxa/zgc:153993 activates capn1b group (capn1b, si:dkeyp-50d11.2, 128520226 [CAPN1], 128529789 [CAPN1], si:ch211-202f3.3, 128518556 [CAPN2]).

Genes
  ost4 (128534361): dolichyl-diphosphooligosaccharide---protein glycosyltransferase subunit 4 [K00730]
  128514052: mannosyl-oligosaccharide alpha-1,2-mannosidase [K01230; EC 3.2.1.113]
  man1a1 (128514829): mannosyl-oligosaccharide alpha-1,2-mannosidase [K01230; EC 3.2.1.113]
  man1a2 (128523947): mannosyl-oligosaccharide alpha-1,2-mannosidase [K01230; EC 3.2.1.113]
  si:dkeyp-50d11.2 (128507438): calpain-1 [K01367; EC 3.4.22.52]
  capn1b (128518525): calpain-1 [K01367; EC 3.4.22.52]
  128520226: calpain-1 [K01367; EC 3.4.22.52]
  128529789: calpain-1 [K01367; EC 3.4.22.52]
  si:ch211-202f3.3 (128535509): calpain-1 [K01367; EC 3.4.22.52]
  zgc:153993 (128543359): apoptosis regulator BAX [K02159]
  baxa (128545030): apoptosis regulator BAX [K02159]
  bcl2a (128513989): apoptosis regulator Bcl-2 [K02161]
  bcl2b (128526295): apoptosis regulator Bcl-2 [K02161]
  skp1 (128507866): S-phase kinase-associated protein 1 [K03094]
  traf2a (128508912): TNF receptor-associated factor 2 [K03173; EC 2.3.2.27]
  traf2b (128512321): TNF receptor-associated factor 2 [K03173; EC 2.3.2.27]
  eif2s1b (128514733): translation initiation factor 2 subunit 1 [K03237]
  128544474: heat shock 70 kDa protein 1-like [K03283]
  128545037: heat shock 70 kDa protein 1-like [K03283]
  128545692: heat shock cognate 71 kDa protein [K03283]
  cul1a (128513144): cullin 1 [K03347]
  cul1b (128514092): cullin 1 [K03347]
  128518556: calpain-2 catalytic subunit-like [K03853; EC 3.4.22.53]
  rbx1 (128516011): E3 ubiquitin-protein ligase RBX1 [K03868; EC 2.3.2.32]
  hsp90aa1.2 (128515058): molecular chaperone HtpG [K04079]
  hsp90aa1.1 (128515059): molecular chaperone HtpG [K04079]
  hsp90ab1 (128515395): molecular chaperone HtpG [K04079]
  atf4a (128526274): cyclic AMP-dependent transcription factor ATF-4 [K04374]
  map3k5 (128507175): mitogen-activated protein kinase kinase kinase 5 [K04426; EC 2.7.11.25]
  si:ch211-1i11.3 (128520140): mitogen-activated protein kinase kinase kinase 5 [K04426; EC 2.7.11.25]
  map2k7 (128506590): mitogen-activated protein kinase kinase 7 [K04431; EC 2.7.12.2]
  mapk10 (128507295): mitogen-activated protein kinase 8/9/10 (c-Jun N-terminal kinase) [K04440; EC 2.7.11.24]
  mapk9 (128507970): mitogen-activated protein kinase 8/9/10 (c-Jun N-terminal kinase) [K04440; EC 2.7.11.24]
  mapk8a (128529461): mitogen-activated protein kinase 8/9/10 (c-Jun N-terminal kinase) [K04440; EC 2.7.11.24]
  mapk8b (128541086): mitogen-activated protein kinase 8/9/10 (c-Jun N-terminal kinase) [K04440; EC 2.7.11.24]
  ddit3 (128526559): DNA damage-inducible transcript 3 [K04452]
  ubqln4 (128514334): ubiquilin [K04523]
  ube2j2 (128510812): ubiquitin-conjugating enzyme E2 J2 [K04554; EC 2.3.2.23]
  128511707: ubiquitin-conjugating enzyme E2 J2 [K04554; EC 2.3.2.23]
  ube2g2 (128526800): ubiquitin-conjugating enzyme E2 G2 [K04555; EC 2.3.2.23]
  prkn (128528504): parkin [K04556; EC 2.3.2.31]
  128510357: translocon-associated protein subunit delta [K04571]
  ssr4 (128510520): translocon-associated protein subunit delta [K04571]
  ganaba (128512364): mannosyl-oligosaccharide alpha-1,3-glucosidase [K05546; EC 3.2.1.207]
  ganabb (128531970): mannosyl-oligosaccharide alpha-1,3-glucosidase [K05546; EC 3.2.1.207]
  nfe2l2a (128523731): nuclear factor erythroid 2-related factor 2 [K05638]
  ube2d2 (128505726): ubiquitin-conjugating enzyme E2 D [K06689; EC 2.3.2.23]
  ube2d3 (128528683): ubiquitin-conjugating enzyme E2 D [K06689; EC 2.3.2.23]
  ube2d4 (128530349): ubiquitin-conjugating enzyme E2 D [K06689; EC 2.3.2.23]
  ube2d1a (128535821): ubiquitin-conjugating enzyme E2 D [K06689; EC 2.3.2.23]
  ube2d1b (128541334): ubiquitin-conjugating enzyme E2 D [K06689; EC 2.3.2.23]
  ube2d2l (128545104): ubiquitin-conjugating enzyme E2 D [K06689; EC 2.3.2.23]
  stt3b (128520432): dolichyl-diphosphooligosaccharide---protein glycosyltransferase [K07151; EC 2.4.99.18]
  stt3a (128545817): dolichyl-diphosphooligosaccharide---protein glycosyltransferase [K07151; EC 2.4.99.18]
  sec61g (128514065): protein transport protein SEC61 subunit gamma and related proteins [K07342]
  128525976: protein transport protein SEC61 subunit gamma and related proteins [K07342]
  mbtps2 (128513911): S2P endopeptidase [K07765; EC 3.4.24.85]
  sar1b (128507433): GTP-binding protein SAR1 [K07953; EC 3.6.5.-]
  sar1ab (128528495): GTP-binding protein SAR1 [K07953; EC 3.6.5.-]
  sar1aa (128541775): GTP-binding protein SAR1 [K07953; EC 3.6.5.-]
  canx (128531548): calnexin [K08054]
  si:ch211-274f20.2 (128531751): calnexin [K08054]
  pdia8 (128515687): protein disulfide-isomerase A3 [K08056; EC 5.3.4.1]
  pdia7 (128520069): protein disulfide-isomerase A3 [K08056; EC 5.3.4.1]
  pdia3 (128531328): protein disulfide-isomerase A3 [K08056; EC 5.3.4.1]
  calr3b (128513173): calreticulin [K08057]
  calr (128530643): calreticulin [K08057]
  calr3a (128543364): calreticulin [K08057]
  mbtps1 (128527884): membrane-bound transcription factor site-1 protease [K08653; EC 3.4.21.112]
  ern2 (128506242): serine/threonine-protein kinase/endoribonuclease IRE1 [K08852; EC 2.7.11.1, 3.1.26.-]
  128544528: serine/threonine-protein kinase/endoribonuclease IRE1 [K08852; EC 2.7.11.1, 3.1.26.-]
  eif2ak3 (128529288): eukaryotic translation initiation factor 2-alpha kinase 3 [K08860; EC 2.7.11.1]
  xbp1 (128509548): X box-binding protein 1 [K09027]
  atf6b (128516927): cyclic AMP-dependent transcription factor ATF-6 beta [K09049]
  atf6 (128511244): cyclic AMP-dependent transcription factor ATF-6 alpha [K09054]
  sec61b (128513936): protein transport protein SEC61 subunit beta [K09481]
  hspa4l (128536356): heat shock protein 110kDa [K09485]
  hyou1 (128505487): hypoxia up-regulated 1 [K09486]
  hsp90b1 (128534148): heat shock protein 90kDa beta [K09487]
  hspa5 (128512537): endoplasmic reticulum chaperone BiP [K09490; EC 5.6.1.10]
  dnaja1 (128508181): DnaJ homolog subfamily A member 1 [K09502]
  dnaja2a (128519055): DnaJ homolog subfamily A member 2 [K09503]
  dnaja2b (128528072): DnaJ homolog subfamily A member 2 [K09503]
  dnajb1b (128506447): DnaJ homolog subfamily B member 1 [K09507]
  dnajb1a (128519370): DnaJ homolog subfamily B member 1 [K09507]
  dnajb2 (128524442): DnaJ homolog subfamily B member 2 [K09508]
  dnajb11 (128523769): DnaJ homolog subfamily B member 11 [K09517]
  dnajb12a (128529227): DnaJ homolog subfamily B member 12 [K09518]
  dnajb12b (128541446): DnaJ homolog subfamily B member 12 [K09518]
  dnajc1 (128512722): DnaJ homolog subfamily C member 1 [K09521]
  dnajc3a (128523795): DnaJ homolog subfamily C member 3 [K09523]
  dnajc3b (128531229): DnaJ homolog subfamily C member 3 [K09523]
  dnajc5ab (128510562): DnaJ homolog subfamily C member 5 [K09525]
  dnajc5b (128514114): DnaJ homolog subfamily C member 5 [K09525]
  dnajc5aa (128530579): DnaJ homolog subfamily C member 5 [K09525]
  dnajc5gb (128535318): DnaJ homolog subfamily C member 5 [K09525]
  dnajc10 (128524680): DnaJ homolog subfamily C member 10 [K09530; EC 1.8.4.-]
  sec63 (128513006): translocation protein SEC63 [K09540]
  cryaa (128506784): crystallin, alpha A [K09541]
  cryabb (128512340): crystallin, alpha B [K09542]
  bag1 (128529272): BCL2-associated athanogene 1 [K09555]
  bag2 (128529180): BCL2-associated athanogene 2 [K09556]
  stub1 (128520482): STIP1 homology and U-box containing protein 1 [K09561; EC 2.3.2.27]
  hspbp1 (128515984): hsp70-interacting protein [K09562]
  p4hb (128526704): protein disulfide-isomerase A1 [K09580; EC 5.3.4.1]
  pdia4 (128514094): protein disulfide-isomerase A4 [K09582; EC 5.3.4.1]
  pdia6 (128514997): protein disulfide-isomerase A6 [K09584; EC 5.3.4.1]
  lman1 (128507850): lectin, mannose-binding 1 [K10080]
  lman2 (128532224): lectin, mannose-binding 2 [K10082]
  edem1 (128526789): ER degradation enhancer, mannosidase alpha-like 1 [K10084]
  edem2 (128510576): ER degradation enhancer, mannosidase alpha-like 2 [K10085]
  si:ch211-282j22.3 (128507889): ER degradation enhancer, mannosidase alpha-like 3 [K10086]
  edem3 (128530393): ER degradation enhancer, mannosidase alpha-like 3 [K10086]
  os9 (128526930): protein OS-9 [K10088]
  128511022: F-box protein 2 [K10099]
  fbxo2 (128511485): F-box protein 2 [K10099]
  ube2g1b (128507600): ubiquitin-conjugating enzyme E2 G1 [K10575; EC 2.3.2.23]
  ube2g1a (128512471): ubiquitin-conjugating enzyme E2 G1 [K10575; EC 2.3.2.23]
  ube2j1 (128508790): ubiquitin-conjugating enzyme E2 J1 [K10578; EC 2.3.2.23]
  ube4b (128510487): ubiquitin conjugation factor E4 B [K10597; EC 2.3.2.27]
  syvn1 (128531525): E3 ubiquitin-protein ligase synoviolin [K10601; EC 2.3.2.27]
  amfra (128514354): E3 ubiquitin-protein ligase AMFR [K10636; EC 2.3.2.36]
  marchf6 (128522789): E3 ubiquitin-protein ligase MARCH6 [K10661; EC 2.3.2.27]
  rnf185 (128511796): E3 ubiquitin-protein ligase RNF5/185 [K10666; EC 2.3.2.27]
  rnf5 (128518019): E3 ubiquitin-protein ligase RNF5/185 [K10666; EC 2.3.2.27]
  rad23b (128507689): UV excision repair protein RAD23 [K10839]
  rad23ab (128543011): UV excision repair protein RAD23 [K10839]
  ero1a (128536189): ERO1-like protein alpha [K10950; EC 1.8.4.-]
  sec61a1a (128526769): protein transport protein SEC61 subunit alpha [K10956]
  sec61a1b (128526770): protein transport protein SEC61 subunit alpha [K10956]
  ero1b (128543032): ERO1-like protein beta [K10976; EC 1.8.4.-]
  derl1 (128520056): Derlin-1 [K11519]
  uggt2 (128524528): UDP-glucose:glycoprotein glucosyltransferase [K11718; EC 2.4.1.-]
  uggt1 (128526840): UDP-glucose:glycoprotein glucosyltransferase [K11718; EC 2.4.1.-]
  atxn3 (128535835): ataxin-3 [K11863; EC 3.4.22.-]
  sec62 (128525272): translocation protein SEC62 [K12275]
  rpn1 (128511611): dolichyl-diphosphooligosaccharide---protein glycosyltransferase subunit 1 (ribophorin I) [K12666]
  rpn2 (128511558): dolichyl-diphosphooligosaccharide---protein glycosyltransferase subunit 2 (ribophorin II) [K12667]
  128510558: dolichyl-diphosphooligosaccharide--protein glycosyltransferase subunit dad1-like [K12668]
  ddost (128509970): dolichyl-diphosphooligosaccharide---protein glycosyltransferase subunit DDOST/WBP1 [K12670]
  128511000: translocon-associated protein subunit alpha [K13249]
  ssr1 (128520867): translocon-associated protein subunit alpha [K13249]
  128515790: translocon-associated protein subunit beta [K13250]
  vcp (128509345): transitional endoplasmic reticulum ATPase [K13525]
  yod1 (128511476): ubiquitin thioesterase OTU1 [K13719; EC 3.1.2.-]
  txndc5 (128514366): thioredoxin domain-containing protein 5 [K13984; EC 5.3.4.1]
  derl2 (128512298): Derlin-2/3 [K13989]
  ckap4 (128533961): cytoskeleton-associated protein 4 [K13999]
  rrbp1b (128518517): ribosome-binding protein 1 [K14000]
  sil1 (128531868): nucleotide exchange factor SIL1 [K14001]
  preb (128519863): prolactin regulatory element-binding protein [K14003]
  sec13 (128510977): protein transport protein SEC13 [K14004]
  sec31a (128545519): protein transport protein SEC31 [K14005]
  sec23a (128535846): protein transport protein SEC23 [K14006]
  si:dkey-13n15.2 (128508982): protein transport protein SEC24 [K14007]
  sec24d (128535631): protein transport protein SEC24 [K14007]
  sec24c (128541058): protein transport protein SEC24 [K14007]
  sec24b (128544512): protein transport protein SEC24 [K14007]
  erlec1 (128508757): endoplasmic reticulum lectin 1 [K14008]
  bcap31 (128530474): B-cell receptor-associated protein 31 [K14009]
  zgc:113278 (128510517): translocating chain-associated membrane protein 1 [K14010]
  tram1 (128514365): translocating chain-associated membrane protein 1 [K14010]
  ubxn6 (128543488): UBX domain-containing protein 6 [K14011]
  nsfl1c (128510752): UBX domain-containing protein 1 [K14012]
  svip (128512429): small VCP/p97-interacting protein [K14014]
  nploc4 (128541728): nuclear protein localization protein 4 [K14015]
  ufd1l (128530462): ubiquitin fusion degradation protein 1 [K14016]
  plaa (128522615): phospholipase A-2-activating protein [K14018]
  wfs1a (128508203): wolfamin [K14020]
  wfs1b (128531541): wolfamin [K14020]
  selenos (128543022): selenoprotein S [K14025]
  sel1l (128515214): SEL1 protein [K14026]
  herpud1 (128528055): homocysteine-responsive endoplasmic reticulum-resident ubiquitin-like domain member 1 protein [K14027]
  tusc3 (128508613): dolichyl-diphosphooligosaccharide---protein glycosyltransferase subunit MAGT1/TUSC3 [K19478]
  magt1 (128532028): dolichyl-diphosphooligosaccharide---protein glycosyltransferase subunit MAGT1/TUSC3 [K19478]
  man1b1a (128507502): endoplasmic reticulum Man9GlcNAc2 1,2-alpha-mannosidase [K23741; EC 3.2.1.209]
  man1b1b (128509515): endoplasmic reticulum Man9GlcNAc2 1,2-alpha-mannosidase [K23741; EC 3.2.1.209]
  ubxn4 (128524709): UBX domain-containing protein 1/4 [K24348]
  ubxn1 (128531498): UBX domain-containing protein 1/4 [K24348]
  ubxn2a (128514751): UBX domain-containing protein 2A [K24349]
  ubxn8 (128545557): UBX domain-containing protein 8 [K24351]
  ostc (128533539): oligosaccharyltransferase complex subunit OSTC [K26501]
  tmem258 (128513027): transmembrane protein 258 [K26502]
  krtcap2 (128519853): dolichyl-diphosphooligosaccharide--protein glycosyltransferase subunit KCP2 [K28202]
